EMBL GEMs Dyella japonica UNC79MFTsu3 2: Valine, leucine and isoleucine degradation
Organism: Dyella japonica UNC79MFTsu3 2
4 reactions and 2 genes.
The model file names no subsystems; reactions are grouped by the subsystem or pathway that their identifiers have in BiGG, VMH, KEGG or MetaCyc, so a group may be only a fragment of its pathway.

reaction | equation | compartment | EC | gene rule | PMID
ECOAH12: 3-hydroxyacyl-CoA dehydratase (3-hydroxyisobutyryl-CoA) (mitochondria) | H2O + 2-Methylprop-2-enoyl-CoA => (S)-3-Hydroxyisobutyryl-CoA | cytosol | 4.2.1.17 | - | -
ECOAH9ir: 2 Methylprop 2 enoyl CoA  2 Methylbut 2 enoyl CoA | H2O + Trans-2-Methylbut-2-enoyl-CoA <=> (S)-3-Hydroxy-2-methylbutyryl-CoA | cytosol | 4.2.1.17 | - | -
HACD9: 3 hydroxyacyl CoA dehydrogenase  2 Methylacetoacetyl CoA | NAD+ + (S)-3-Hydroxy-2-methylbutyryl-CoA <=> H+ + NADH + 2-Methyl-3-acetoacetyl-CoA | cytosol | 1.1.1.35 | WP_026634328.1 | -
MACCOAT: 2-Methylacetyl-CoA thiolase | CoA + 2-Methyl-3-acetoacetyl-CoA => Acetyl-CoA + Propanoyl-CoA | cytosol | 2.3.1.9 | WP_026634329.1 | -

Genes: WP_026634328.1, WP_026634329.1